Other glycan degradation - Cinclus cinclus (white-throated dipper)
KEGG pathway ccic00511
Organism: Cinclus cinclus (white-throated dipper) (Eukaryotes > Animals > Birds > Passeriformes)
Genes are placed on KEGG's reference pathway by orthology. The organism may not use every step.
Only part of this genome's gene assignments is listed here.
Class: Metabolism > Glycan biosynthesis and metabolism

[Genes]
* NEU1 (134057649): (RefSeq) sialidase-1 [K01186; EC 3.2.1.18]
* MAN2C1 (134049402): (RefSeq) alpha-mannosidase 2C1 [K01191; EC 3.2.1.24]
* MANBA (134044036): (RefSeq) beta-mannosidase isoform X1 [K01192; EC 3.2.1.25]
* 134055189: lysosomal acid glucosylceramidase-like [K01201; EC 3.2.1.45]
* 134055236: LOW QUALITY PROTEIN: lysosomal acid glucosylceramidase-like [K01201; EC 3.2.1.45]
* 134055255: lysosomal acid glucosylceramidase-like [K01201; EC 3.2.1.45]
* FUCA2 (134041863): (RefSeq) plasma alpha-L-fucosidase [K01206; EC 3.2.1.51]
* FUCA1 (134053709): (RefSeq) tissue alpha-L-fucosidase [K01206; EC 3.2.1.51]
* ENGASE (134052020): (RefSeq) cytosolic endo-beta-N-acetylglucosaminidase [K01227; EC 3.2.1.96]
* AGA (134044386): (RefSeq) N(4)-(beta-N-acetylglucosaminyl)-L-asparaginase [K01444; EC 3.5.1.26]
* GLB1 (134046405): (RefSeq) beta-galactosidase [K12309; EC 3.2.1.23]
* MAN2B1 (134055431): (RefSeq) lysosomal alpha-mannosidase [K12311; EC 3.2.1.24]
* MAN2B2 (134043904): (RefSeq) epididymis-specific alpha-mannosidase isoform X1 [K12312; EC 3.2.1.24]
* NEU4 (134047840): (RefSeq) sialidase-4 [K12357; EC 3.2.1.18]
* NEU2 (134047970): (RefSeq) sialidase-2 [K12357; EC 3.2.1.18]
* NEU3 (134054902): (RefSeq) sialidase-3 [K12357; EC 3.2.1.18]
* HEXA (134049043): (RefSeq) beta-hexosaminidase subunit alpha [K12373; EC 3.2.1.52]
* HEXB (134056253): (RefSeq) beta-hexosaminidase subunit beta [K12373; EC 3.2.1.52]
* 134050580: hexosaminidase D-like [K14459; EC 3.2.1.52]
* HEXD (134052186): (RefSeq) hexosaminidase D isoform X1 [K14459; EC 3.2.1.52]
* GBA2 (134056468): (RefSeq) non-lysosomal glucosylceramidase [K17108; EC 3.2.1.45]
